Glutathione biosynthesis in Durio zibethinus

Class: Sulfur metabolism. Proteins placed by automatic annotation (unreviewed entries).

Sub-pathway: glutathione from L-cysteine and L-glutamate
Step 2 of 2: glutathione synthase (EC 6.3.2.3). Genes: LOC111292045 (A0A6P5YHQ1)
  gamma-L-glutamyl-L-cysteine + glycine + ATP = glutathione + ADP + phosphate + H(+) [RHEA:13557]

Not placed at a step:
Other members. Genes: LOC111291428 (A0A6P5YEU5), LOC111306558 (A0A6P6A570)
